Organism: Ideonella livida. Proteins placed by automatic annotation (unreviewed entries).

Sub-pathway: xanthine from guanine
Step 1 of 1: guanine deaminase (EC 3.5.4.3). Genes: guaD (G3A44_02345, A0A7C9PFC9)
  guanine + H2O + H(+) = xanthine + NH4(+) [RHEA:14665]

Pathway: guanine degradation (purine metabolism) in Ideonella livida.
